Organism: Neochlamydia S13, genome GCF_000648235.2 (Chlamydiota); 4 of 10 orthologous groups of one pathway present.

- Adk, Adenylate kinase (COG0563; EC 2.7.4.3): TY21_RS04985 (WP_232044328.1, 225 aa)
  AMP + ATP = 2 ADP
- PyrH, Uridylate kinase (COG0528; EC 2.7.4.22): TY21_RS09235 (WP_042239303.1, 240 aa)
  UMP + ATP = UDP + ADP
- Ndk, Nucleoside diphosphate kinase (COG0105; EC 2.7.4.6): TY21_RS09935 (WP_042239919.1, 149 aa), TY21_RS09940 (WP_042239890.1, 144 aa)
  (1) a ribonucleoside 5'-diphosphate + ATP = a ribonucleoside 5'-triphosphate + ADP. (2) a 2'-deoxyribonucleoside 5'-diphosphate + ATP = a 2'-deoxyribonucleoside 5'-triphosphate + ADP
- PyrG, CTP synthase (UTP-ammonia lyase) (COG0504; EC 6.3.4.2): TY21_RS04280 (WP_042238823.1, 539 aa)
  UTP + L-glutamine + ATP + H2O = CTP + L-glutamate + ADP + phosphate + 2 H(+)
Not found in this genome: PyrB (COG0540), PyrC (COG0418), AllB (COG0044), PyrD (COG0167), PyrE (COG0461), PyrF (COG0284)

Pathway or system: Pyrimidine biosynthesis.
